Pathway: Oxidative phosphorylation - Borreliella burgdorferi ZS7
KEGG pathway bbz00190
Organism: Borreliella burgdorferi ZS7 (Prokaryotes > Bacteria > Spirochaetota > Borreliella)
Genes are placed on KEGG's reference pathway by orthology. The organism may not use every step.
Class: Metabolism > Energy metabolism

Genes:
- BbuZS7_0094: V-type ATP synthase alpha chain (V-type ATPase subunitA) [K02117; EC 7.1.2.2, 7.2.2.1]
- BbuZS7_0093: V-type ATP synthase beta chain (V-type ATPase subunitB) [K02118]
- BbuZS7_0092: V-type ATPase,
- subunit: V/A-type H+/Na+-transporting ATPase subunit D [K02120]
- BbuZS7_0096: V-type ATP synthase subunit E (V-type ATPase subunit E) [K02121]
- BbuZS7_0090: V-type ATPase, subunit K [K02124]
